# Solute transport > channels > anion channel (SLAC)

Organism: Miscanthus sinensis
Source: MapMan bin assignment (PLAZA 5.0)

Genes assigned to this bin (15):
Misin05G005100, Misin05G014600, Misin05G113900, Misin05G205800, Misin06G004300, Misin06G195100, Misin06G378500, Misin11G190700, Misin12G197700, Misin16G042200, Misin16G091300, Misin16G260100, Misin17G033600, Misin17G094200, MisinT097100

Identifier: 24.3.10
Parent bin: Solute transport > channels
